Organism: Rattus norvegicus (translated from human by orthology)

Regulation collected from pathway and interaction resources:
1. Signalling regulators without a cited paper, each activates [this gene product]: A0A8I6A2T9, Akt1, Prkaca [PhosphoNetworks, Wang]; Trib3 [Wang]
2. A0A0G2JSI8 regulates transcription of [this gene product] [HTRIdb; PMID 20610535]
3. Ets1 represses transcription of [this gene product] [ExTRI, NTNU.Curated; PMID 20487545]
4. Foxp3 regulates transcription of [this gene product] [HTRIdb; PMID 20554955]
5. Gata1 (Erythroid transcription factor) induces transcription of [this gene product] [ExTRI, NTNU.Curated, SIGNOR; PMID 20487545]
6. Smad4 (SMAD family member 4) induces transcription of [this gene product] [ExTRI, NTNU.Curated, ReMap, TRRUST, DoRothEA confidence A; PMID 21540640]
7. Binding partners, no direction known: A6IXY6 [HINT, HPRD, SPIKE; PMID 33961781, 37207277, 15333839, 16713569]; A6IZT7 [HPRD, SPIKE; PMID 14703694, 16713569]; A6J690 [HPRD, SPIKE; PMID 16713569]; Abi3 [HPRD, HuRI, SPIKE; PMID 16189514, 16713569]; Atn1 [HINT, HPRD, HuRI, Lit-BM-17, SPIKE; PMID 10973986, 16713569]; Gfi1 [HPRD, SPIKE; PMID 12874834, 16713569]; Hdac1 [HPRD, Lit-BM-17, SPIKE; PMID 15333839, 11533236, 17389244, 25241761, 9819405, 12874834, 16713569]; Hdac3 [HPRD, SPIKE; PMID 15333839, 12874834, 16713569]; Hdac8 [HPRD, SPIKE; PMID 11533236, 12874834, 16713569]; Hsp90aa1 [HPRD, SPIKE; PMID 10076566, 16713569]; Kpna1 [HPRD, SPIKE; PMID 10951564, 16713569]; Kpnb1 [HPRD, SPIKE; PMID 10951564, 16713569]; Ncor1 [BioGRID, DIP, ELM, HINT, HPRD, IntAct, LMPID, Lit-BM-17, SPIKE; PMID 17572682, 18952841, 17560331, 23372760, 10882117, 11113190, 15109542, 9819405, 11533236, 15333839, 16227606, 12874834, 16713569]; Ncor2 [ELM, HINT, HPRD, LMPID, Lit-BM-17, SPIKE; PMID 17560331, 23372760, 11113190, 14982881, 9819405, 12874834, 16713569]; Necab2 [HPRD, HuRI, SPIKE; PMID 16189514, 16713569]; Prdm14 [HINT, HuRI, IntAct; PMID 33961781, 32296183]; Prkar2a [HINT, HPRD, Lit-BM-17; PMID 11593431, 20708017]; [this gene product] [HINT, HPRD, Lit-BM-17; PMID 11113190, 16616331, 23812588]; Sin3a [BioGRID, HPRD, SPIKE; PMID 11150306, 12874834, 16713569]; Tcf12 [DIP, HINT, SPIKE; PMID 16803958, 15333839, 19204326, 19289505, 23812588, 16713569]; Tcf3 [HPRD, SPIKE; PMID 15333839, 16713569]; Wbp11 [HPRD, HuRI, SPIKE; PMID 16189514, 16713569]; Zbtb16 [BioGRID, HINT, HPRD, Lit-BM-17, SPIKE; PMID 11090081, 10688654, 25241761, 16713569]; Znf652 [HPRD, SPIKE; PMID 16966434, 17145710]

Target: Runx1t1
Identifier: A0A0G2K0G0